L-kynurenine degradation in Nonomuraea rhodomycinica

Class: Amino-acid degradation. Proteins placed by automatic annotation (unreviewed entries).

Sub-pathway: L-alanine and anthranilate from L-kynurenine
Step 1 of 1: kynureninase (EC 3.7.1.3). Genes: kynU (HT134_01580, A0A7Y6M9P4)
  3-hydroxy-L-kynurenine + H2O = 3-hydroxyanthranilate + L-alanine + H(+) [RHEA:25143]
  L-kynurenine + H2O = anthranilate + L-alanine + H(+) [RHEA:16813]
